L-arginine biosynthesis in Bacteroides reticulotermitis JCM 10512

Class: Amino-acid biosynthesis. Proteins placed by automatic annotation (unreviewed entries).

Sub-pathway: L-arginine from L-ornithine and carbamoyl phosphate
Step 3 of 3: argininosuccinate lyase (EC 4.3.2.1). Genes: argH (JCM10512_2891, W4UUQ6)
  2-(N(omega)-L-arginino)succinate = fumarate + L-arginine [RHEA:24020]

Sub-pathway: N(2)-acetyl-L-ornithine from L-glutamate
Step 2 of 4: acetylglutamate kinase (EC 2.7.2.8). Genes: argB (JCM10512_864, W4UPR7)
  N-acetyl-L-glutamate + ATP = N-acetyl-L-glutamyl 5-phosphate + ADP [RHEA:14629]
Step 3 of 4: N-acetyl-gamma-glutamyl-phosphate reductase (EC 1.2.1.38). Genes: argC (JCM10512_2901, W4UUR6)
  N-acetyl-L-glutamate 5-semialdehyde + phosphate + NADP(+) = N-acetyl-L-glutamyl 5-phosphate + NADPH + H(+) [RHEA:21588]

Not placed at a step:
Other members. Genes: argR (JCM10512_2904, W4UTK1), JCM10512_2902 (W4UVD5)
